One subsystem of EMBL GEMs Curvibacter delicatus NBRC 14919, a genome-scale metabolic model of Curvibacter delicatus NBRC 14919: 19 reactions and 16 genes.
The model file names no subsystems; reactions are grouped by the subsystem or pathway that their identifiers have in BiGG, VMH, KEGG or MetaCyc, so a group may be only a fragment of its pathway.

1. 3-hydroxyisobutyryl-CoA hydrolase, EC 3.1.2.4
   H2O + (S)-3-Hydroxyisobutyryl-CoA => CoA + H+ + 3-Hydroxy-2-methylpropanoate  (cytosol)

2. 3-hydroxyisobutyrate dehydrogenase, EC 1.1.1.35
   NAD+ + 3-Hydroxy-2-methylpropanoate => H+ + NADH + (S)-Methylmalonate semialdehyde  (cytosol)
   Genes: WP_066708327.1

3. Acyl CoA dehydrogenase  isobutyryl CoA, EC 1.3.99.2
   O2 + 2 Isobutyryl-CoA => 2 H2O + 2 2-Methylprop-2-enoyl-CoA  (cytosol)

4. Dihydroxy-acid dehydratase (2,3-dihydroxy-3-methylbutanoate), EC 4.2.1.9
   (R)-2,3-Dihydroxy-3-methylbutanoate => 3-Methyl-2-oxobutanoate + H2O  (cytosol)
   Genes: WP_066704537.1 or WP_066705615.1 or WP_066706489.1 or WP_084382912.1

5. 2-isopropylmalate synthase, EC 2.3.3.13
   3-Methyl-2-oxobutanoate + Acetyl-CoA + H2O => 3-Carboxy-3-hydroxy-4-methylpentanoate + CoA + H+  (cytosol)
   Genes: WP_066710193.1

6. 2-isopropylmalate hydratase, EC 4.2.1.33
   2-Isopropylmaleate + H2O <=> 3-Carboxy-3-hydroxy-4-methylpentanoate  (cytosol)
   Genes: WP_066705567.1 or (WP_066705563.1 and WP_066705567.1)

7. Valine transaminase, EC 2.6.1.6
   2-Oxoglutarate + L-Valine <=> 3-Methyl-2-oxobutanoate + L-Glutamate  (cytosol)
   Genes: WP_066709055.1

8. Valine-pyruvate aminotransferase, EC 2.6.1.66
   3-Methyl-2-oxobutanoate + L-Alanine => Pyruvate + L-Valine  (cytosol)
   Genes: WP_066706061.1

9. 2-aceto-2-hydroxybutanoate synthase, EC 2.2.1.6
   2-Oxobutanoate + H+ + Pyruvate => (S)-2-Aceto-2-hydroxybutanoate + CO2  (cytosol)
   Genes: WP_066710206.1 and WP_066710209.1

10. Ketol-acid reductoisomerase (2-Acetolactate), EC 1.1.1.86
   (S)-2-Aceto-2-hydroxybutanoate + H+ + NADPH <=> (R)-2,3-Dihydroxy-3-methylpentanoate + NADP+  (cytosol)
   Genes: WP_066710198.1

11. Dihydroxy-acid dehydratase (2,3-dihydroxy-3-methylpentanoate), EC 4.2.1.9
   (R)-2,3-Dihydroxy-3-methylpentanoate => (S)-3-Methyl-2-oxopentanoate + H2O  (cytosol)
   Genes: WP_066704537.1 or WP_066705615.1 or WP_066706489.1 or WP_084382912.1

12. Isoleucine transaminase, EC 2.6.1.42
   2-Oxoglutarate + L-Isoleucine <=> (S)-3-Methyl-2-oxopentanoate + L-Glutamate  (cytosol)
   Genes: WP_066709055.1

13. Leucine transaminase (irreversible), EC 2.6.1.67
   4-Methyl-2-oxopentanoate + L-Glutamate => 2-Oxoglutarate + L-Leucine  (cytosol)
   Genes: WP_066709055.1

14. Acetolactate synthase, EC 2.2.1.6
   H+ + 2 Pyruvate => (S)-2-Acetolactate + CO2  (cytosol)
   Genes: WP_066706669.1 or (WP_066710206.1 and WP_066710209.1)

15. Ketol-acid reductoisomerase (2,3-dihydroxy-3-methylbutanoate), EC 1.1.1.86
   (R)-2,3-Dihydroxy-3-methylbutanoate + NADP+ <=> (S)-2-Acetolactate + H+ + NADPH  (cytosol)
   Genes: WP_066710198.1

16. 3-isopropylmalate dehydrogenase, EC 1.1.1.85
   3-Carboxy-2-hydroxy-4-methylpentanoate + NAD+ => 3-Carboxy-4-methyl-2-oxopentanoate + H+ + NADH  (cytosol)
   Genes: WP_066705559.1

17. 2-Oxo-4-methyl-3-carboxypentanoate decarboxylation, EC 1.1.1.85
   3-Carboxy-4-methyl-2-oxopentanoate + H+ => 4-Methyl-2-oxopentanoate + CO2  (cytosol)
   Genes: none (spontaneous)

18. 3-isopropylmalate dehydratase, EC 4.2.1.33
   3-Carboxy-2-hydroxy-4-methylpentanoate <=> 2-Isopropylmaleate + H2O  (cytosol)
   Genes: WP_066705567.1 or (WP_066705563.1 and WP_066705567.1)

19. L-threonine deaminase, EC 4.3.1.19
   L-Threonine => 2-Oxobutanoate + Ammonium  (cytosol)
   Genes: WP_066701992.1

Genes: WP_066710206.1, WP_066710209.1, WP_066706669.1, WP_066704537.1, WP_066705615.1, WP_066706489.1, WP_084382912.1, WP_066708327.1, WP_066709055.1, WP_066705559.1, WP_066705567.1, WP_066705563.1, WP_066710193.1, WP_066710198.1, WP_066701992.1, WP_066706061.1

Subsystem: Valine, leucine, and isoleucine metabolism